Methane metabolism - Shewanella amazonensis
KEGG pathway saz00680
Organism: Shewanella amazonensis (Prokaryotes > Bacteria > other Gammaproteobacteria > Shewanella)
Genes are placed on KEGG's reference pathway by orthology. The organism may not use every step.
Class: Metabolism > Energy metabolism

Serine biosynthesis, glycerate-3P => serine (module M00020, complete in this genome):
1) 3-Phospho-D-glycerate => 3-Phosphonooxypyruvate. 3-Phospho-D-glycerate + NAD+ <=> 3-Phosphonooxypyruvate + NADH + H+ (R01513, EC 1.1.1.95). Catalysed by D-3-phosphoglycerate dehydrogenase / 2-oxoglutarate reductase: Sama_2949.
2) 3-Phosphonooxypyruvate => O-Phospho-L-serine. O-Phospho-L-serine + 2-Oxoglutarate <=> 3-Phosphonooxypyruvate + L-Glutamate (R04173, EC 2.6.1.52). Catalysed by phosphoserine aminotransferase: Sama_1732.
3) O-Phospho-L-serine => L-Serine. O-Phospho-L-serine + H2O <=> L-Serine + Orthophosphate (R00582, EC 3.1.3.3). Catalysed by phosphoserine phosphatase: Sama_0978.

Formaldehyde assimilation, serine pathway (module M00346, partly present):
1) Glycine => L-Serine. 5,10-Methylenetetrahydrofolate + Glycine + H2O <=> Tetrahydrofolate + L-Serine (R00945, EC 2.1.2.1). Catalysed by glycine hydroxymethyltransferase: Sama_1014.
2) L-Serine => Hydroxypyruvate. L-Serine + Glyoxylate <=> Hydroxypyruvate + Glycine (R00588, EC 2.6.1.45). Catalysed by alanine-glyoxylate transaminase / serine-glyoxylate transaminase / serine-pyruvate transaminase: Sama_3277.
3) Hydroxypyruvate => D-Glycerate. D-Glycerate + NAD+ <=> Hydroxypyruvate + NADH + H+ (R01388, EC 1.1.1.29). Catalysed by glycerate dehydrogenase: Sama_2811.
4) D-Glycerate => 2-Phospho-D-glycerate. Reaction R08572. No gene is listed for this step.
5) 2-Phospho-D-glycerate <=> Phosphoenolpyruvate. 2-Phospho-D-glycerate <=> Phosphoenolpyruvate + H2O (R00658, EC 4.2.1.11). Catalysed by enolase 1/2/3: Sama_1036.
6) Phosphoenolpyruvate => Oxaloacetate. Orthophosphate + Oxaloacetate <=> H2O + Phosphoenolpyruvate + CO2 (R00345, EC 4.1.1.31). Catalysed by phosphoenolpyruvate carboxylase: Sama_0254.
7) Oxaloacetate => (S)-Malate. (S)-Malate + NAD+ <=> Oxaloacetate + NADH + H+ (R00342, EC 1.1.1.37). Catalysed by malate dehydrogenase: Sama_0672.
8) (S)-Malate => L-Malyl-CoA. Reaction R01256. No gene is listed for this step.
9) L-Malyl-CoA => Glyoxylate. Reaction R00473. No gene is listed for this step.
10) Glyoxylate => Glycine. Reaction R00588 (Sama_3277), as in step 2 of module M00346.

Formaldehyde assimilation, xylulose monophosphate pathway (module M00344, partly present):
1) Formaldehyde => Glycerone. Reaction R01440. No gene is listed for this step.
2) Glycerone => Glycerone phosphate. Reaction R01011. No gene is listed for this step.
3) Glycerone phosphate <=> D-Fructose 1,6-bisphosphate. D-Fructose 1,6-bisphosphate <=> Glycerone phosphate + D-Glyceraldehyde 3-phosphate (R01068, EC 4.1.2.13). Catalysed by fructose-bisphosphate aldolase, class II: Sama_2756.
4) D-Fructose 1,6-bisphosphate => D-Fructose 6-phosphate. D-Fructose 1,6-bisphosphate + H2O <=> D-Fructose 6-phosphate + Orthophosphate (R00762, EC 3.1.3.11). Catalysed by fructose-1,6-bisphosphatase I: Sama_0599.

Further reactions:
  Acetate <=> Acetyl phosphate. ATP + Acetate <=> ADP + Acetyl phosphate (R00315, EC 2.7.2.1). Catalysed by acetate kinase: Sama_1495.
  Acetyl phosphate <=> Acetyl-CoA. Acetyl-CoA + Orthophosphate <=> CoA + Acetyl phosphate (R00230, EC 2.3.1.8). Catalysed by phosphate acetyltransferase: Sama_1494.
  Acetate <=> Acetyl-CoA. ATP + Acetate + CoA <=> AMP + Diphosphate + Acetyl-CoA (R00235, EC 6.2.1.1). Catalysed by acetyl-CoA synthetase: Sama_2079.
  (2R)-3-Sulfolactate => 3-Sulfopyruvate. (2R)-3-Sulfolactate + NAD+ <=> 3-Sulfopyruvate + NADH + H+ (R07136, EC 1.1.1.37). Catalysed by malate dehydrogenase: Sama_0672.
  L-Serine => 5,10-Methylenetetrahydromethanopterin. L-Serine + 5,6,7,8-Tetrahydromethanopterin <=> 5,10-Methylenetetrahydromethanopterin + Glycine + H2O (R09099, EC 2.1.2.1). Catalysed by glycine hydroxymethyltransferase: Sama_1014.
  2-Phospho-D-glycerate <=> 3-Phospho-D-glycerate (R01518, EC 5.4.2.12). Catalysed by 2,3-bisphosphoglycerate-independent phosphoglycerate mutase: Sama_0060.
  Formate => CO2. Formate + NAD+ <=> H+ + CO2 + NADH (R00519, EC 1.17.1.9). Catalysed by formate dehydrogenase major subunit: Sama_3609, Sama_3613; formate dehydrogenase iron-sulfur subunit: Sama_3608, Sama_3612; formate dehydrogenase subunit gamma: Sama_3607, Sama_3611.
  Pyruvate => Phosphoenolpyruvate. ATP + Pyruvate + H2O <=> AMP + Phosphoenolpyruvate + Orthophosphate (R00199, EC 2.7.9.2). Catalysed by pyruvate, water dikinase: Sama_2072.
  Coenzyme F420 => Coenzyme F420-3. ATP + Coenzyme F420 + L-Glutamate <=> ADP + Coenzyme F420-3 + Orthophosphate (R09401, EC 6.3.2.32). Catalysed by gamma-F420-2:alpha-L-glutamate ligase: Sama_1999.
  S-(Hydroxymethyl)glutathione => S-Formylglutathione. S-(Hydroxymethyl)glutathione + NAD+ <=> S-Formylglutathione + NADH + H+ (R06983, EC 1.1.1.284). Catalysed by S-(hydroxymethyl)glutathione dehydrogenase / alcohol dehydrogenase: Sama_0004.
  S-Formylglutathione => Formate. S-Formylglutathione + H2O <=> Formate + Glutathione (R00527, EC 3.1.2.12). Catalysed by S-formylglutathione hydrolase: Sama_0003.
  Trimethylamine N-oxide => Trimethylamine. Trimethylamine + 2 Ferricytochrome c + H2O <=> Trimethylamine N-oxide + 2 Ferrocytochrome c + 2 H+ (R02560, EC 1.7.2.3). Catalysed by trimethylamine-N-oxide reductase (cytochrome c): Sama_0987.

Other genes on the map:
  Sama_0988: tetraheme cytochrome c [K03532]
  Sama_0986: TorA specific chaperone [K03533]

Modules complete in this genome:
  Serine biosynthesis, glycerate-3P => serine (M00020)
